Riboflavin biosynthesis in Rothia koreensis

Class: Cofactor biosynthesis. Proteins placed by automatic annotation (unreviewed entries).

Sub-pathway: 5-amino-6-(D-ribitylamino)uracil from GTP
Step 1 of 4: GTP cyclohydrolase II (EC 3.5.4.25). Genes: ribA (GMA10_05765, A0A7K1LHR4)
  GTP + 4 H2O = 2,5-diamino-6-hydroxy-4-(5-phosphoribosylamino)-pyrimidine + formate + 2 phosphate + 3 H(+) [RHEA:23704]
Step 2 of 4: diaminohydroxyphosphoribosylaminopyrimidine deaminase (EC 3.5.4.26); 5-amino-6-(5-phosphoribosylamino)uracil reductase (EC 1.1.1.193). Genes: ribD (GMA10_05755, A0A7K1LHP3)
  2,5-diamino-6-hydroxy-4-(5-phosphoribosylamino)-pyrimidine + H2O + H(+) = 5-amino-6-(5-phospho-D-ribosylamino)uracil + NH4(+) [RHEA:21868]
  5-amino-6-(5-phospho-D-ribitylamino)uracil + NADP(+) = 5-amino-6-(5-phospho-D-ribosylamino)uracil + NADPH + H(+) [RHEA:17845]

Sub-pathway: riboflavin from 2-hydroxy-3-oxobutyl phosphate and 5-amino-6-(D-ribitylamino)uracil
Step 1 of 2: 6,7-dimethyl-8-ribityllumazine synthase (EC 2.5.1.78). Genes: ribH (GMA10_05770, A0A7K1LHY4)
  (2S)-2-hydroxy-3-oxobutyl phosphate + 5-amino-6-(D-ribitylamino)uracil = 6,7-dimethyl-8-(1-D-ribityl)lumazine + phosphate + 2 H2O + H(+) [RHEA:26152]
Step 2 of 2: riboflavin synthase (EC 2.5.1.9). Genes: GMA10_05760 (A0A7K1LHT6)
  2 6,7-dimethyl-8-(1-D-ribityl)lumazine + H(+) = 5-amino-6-(D-ribitylamino)uracil + riboflavin [RHEA:20772]
